L-valine degradation in Achromobacter dolens

Class: Amino-acid degradation. Proteins placed by automatic annotation (unreviewed entries).

Member: 3-hydroxyisobutyrate dehydrogenase (EC 1.1.1.31). Genes: mmsB (LMG26841_02609, A0A6S7CVH6)
  3-hydroxy-2-methylpropanoate + NAD(+) = 2-methyl-3-oxopropanoate + NADH + H(+) [RHEA:17681]
